Guanine degradation in Tepidicella xavieri

Class: Purine metabolism. Proteins placed by automatic annotation (unreviewed entries).

Sub-pathway: xanthine from guanine
Step 1 of 1: guanine deaminase (EC 3.5.4.3). Genes: DFR43_10595 (A0A4R6UFS5)
  guanine + H2O + H(+) = xanthine + NH4(+) [RHEA:14665]
